AGORA2 Robinsoniella peoriensis WT: Biotin metabolism
Organism: Robinsoniella peoriensis WT
4 reactions and 10 genes.

1. adenosylmethionine-8-amino-7-oxononanoate transaminase (AMAOTr), EC 2.6.1.62
   8-Amino-7-oxononanoate + S-Adenosyl-L-methionine ⇌ S-Adenosyl-4-methylthio-2-oxobutanoate + 7,8-Diaminononanoate  (cytosol)
   Genes: QR40_RS10355

2. dethiobiotin synthase (DBTS), EC 6.3.3.3
   ATP + CO2 + 7,8-Diaminononanoate → ADP + Dethiobiotin + 3 H+ + phosphate  (cytosol)
   Genes: QR40_RS10360

3. Biotin synthase (BTS4), EC 2.8.1.6
   S-Adenosyl-L-methionine + Dethiobiotin + Sulfur → Biotin + 5-Deoxyadenosine + H+ + L-methionine  (cytosol)
   Genes: QR40_RS10365 or QR40_RS09875 or QR40_RS21995

4. biotin-carboxyl-carrier-protein:carbon-dioxide ligase (ADP-forming) (BTNCLi)
   Holocarboxylase (biotin covalent bound to Lys residue of apoC) + ATP + Bicarbonate → ADP + Carboxybiotin-carboxyl-carrier protein + H+ + phosphate  (cytosol)
   Genes: unknown gene and (QR40_RS15950 or QR40_RS29015) and (QR40_RS29010 or QR40_RS15960) and QR40_RS05050

Genes: QR40_RS10355, QR40_RS15950, QR40_RS29015, QR40_RS29010, QR40_RS15960, QR40_RS05050, QR40_RS10365, QR40_RS09875, QR40_RS21995, QR40_RS10360